AGORA2 Phocaeicola abscessus CCUG 55929: Fatty acid synthesis
Organism: Phocaeicola abscessus CCUG 55929
77 reactions and 8 genes.
Reactions are grouped by the subsystem they have in other AGORA2 strains.

1. 10-methyl-undecanoyl-ACPmalonyl-[acyl-carrier-protein] C-acyltransferase (decarboxylating) (3OAS10M11), EC 2.3.1.41
   10-methyl-undecanoyl-ACP + proton + Malonyl-[acyl-carrier protein] -> 12-methyl-3-oxo-tridecanoyl-ACP + acyl carrier protein + Carbon dioxide  (cytoplasm)
   Genes: fabF [BN102_RS00645] and BN102_RS10270
   MetaNetX MNXR47572

2. 12-methyl-3-oxo-tridecanoyl-ACPNADP+ oxidoreductase (3OAR12M13), EC 1.1.1.100
   12-methyl-3-oxo-tridecanoyl-ACP + proton + Nicotinamide adenine dinucleotide phosphate - reduced <-> 12-methyl-3-hydroxy-tridecanoyl-ACP + Nicotinamide adenine dinucleotide phosphate  (cytoplasm)
   Genes: fabG [BN102_RS03770]
   MetaNetX MNXR27700

3. 10-methyl-dodecanoyl-ACPmalonyl-[acyl-carrier-protein] C-acyltransferase (decarboxylating) (3OAS10M12), EC 2.3.1.41
   10-methyl-dodecanoyl-ACP + proton + Malonyl-[acyl-carrier protein] -> 12-methyl-3-oxo-tetra-decanoyl-ACP + acyl carrier protein + Carbon dioxide  (cytoplasm)
   Genes: fabF [BN102_RS00645] and BN102_RS10270
   MetaNetX MNXR47558

4. 12-methyl-3-oxo-tetra-decanoyl-ACPNADP+ oxidoreductase (3OAR12M14), EC 1.1.1.100
   12-methyl-3-oxo-tetra-decanoyl-ACP + proton + Nicotinamide adenine dinucleotide phosphate - reduced <-> 12-methyl-3-hydroxy-tetra-decanoyl-ACP + Nicotinamide adenine dinucleotide phosphate  (cytoplasm)
   Genes: fabG [BN102_RS03770]
   MetaNetX MNXR27650

5. 11-methyl-dodecanoyl-ACPmalonyl-[acyl-carrier-protein] C-acyltransferase (decarboxylating) (3OAS11M12), EC 2.3.1.41
   11-methyl-dodecanoyl-ACP + proton + Malonyl-[acyl-carrier protein] -> 13-methyl-3-oxo-tetra-decanoyl-ACP + acyl carrier protein + Carbon dioxide  (cytoplasm)
   Genes: fabF [BN102_RS00645] and BN102_RS10270
   MetaNetX MNXR47565

6. 13-methyl-3-oxo-tetra-decanoyl-ACPNADP+ oxidoreductase (3OAR13M14), EC 1.1.1.100
   13-methyl-3-oxo-tetra-decanoyl-ACP + proton + Nicotinamide adenine dinucleotide phosphate - reduced <-> 13-methyl-3-hydroxy-tetra-decanoyl-ACP + Nicotinamide adenine dinucleotide phosphate  (cytoplasm)
   Genes: fabG [BN102_RS03770]
   MetaNetX MNXR27675

7. 12-methyl-tridecanoyl-ACPmalonyl-[acyl-carrier-protein] C-acyltransferase (decarboxylating) (3OAS12M13), EC 2.3.1.41
   12-methyl-tridecanoyl-ACP + proton + Malonyl-[acyl-carrier protein] -> 14-methyl-3-oxo-pentadecanoyl-ACP + acyl carrier protein + Carbon dioxide  (cytoplasm)
   Genes: fabF [BN102_RS00645] and BN102_RS10270
   MetaNetX MNXR47573

8. 14-methyl-3-oxo-pentadecanoyl-ACPNADP+ oxidoreductase (3OAR14M15), EC 1.1.1.100
   14-methyl-3-oxo-pentadecanoyl-ACP + proton + Nicotinamide adenine dinucleotide phosphate - reduced <-> 14-methyl-3-hydroxy-pentadecanoyl-ACP + Nicotinamide adenine dinucleotide phosphate  (cytoplasm)
   Genes: fabG [BN102_RS03770]
   MetaNetX MNXR27704

9. 12-methyl-tetra-decanoyl-ACPmalonyl-[acyl-carrier-protein] C-acyltransferase (decarboxylating) (3OAS12M14), EC 2.3.1.41
   12-methyl-tetra-decanoyl-ACP + proton + Malonyl-[acyl-carrier protein] -> 14-methyl-3-oxo-hexa-decanoyl-ACP + acyl carrier protein + Carbon dioxide  (cytoplasm)
   Genes: fabF [BN102_RS00645] and BN102_RS10270
   MetaNetX MNXR47559

10. 14-methyl-3-oxo-hexa-decanoyl-ACPNADP+ oxidoreductase (3OAR14M16), EC 1.1.1.100
   14-methyl-3-oxo-hexa-decanoyl-ACP + proton + Nicotinamide adenine dinucleotide phosphate - reduced <-> 14-methyl-3-hydroxy-hexa-decanoyl-ACP + Nicotinamide adenine dinucleotide phosphate  (cytoplasm)
   Genes: fabG [BN102_RS03770]
   MetaNetX MNXR27654

11. 13-methyl-tetra-decanoyl-ACPmalonyl-[acyl-carrier-protein] C-acyltransferase (decarboxylating) (3OAS13M14), EC 2.3.1.41
   13-methyl-tetra-decanoyl-ACP + proton + Malonyl-[acyl-carrier protein] -> 15-methyl-3-oxo-hexa-decanoyl-ACP + acyl carrier protein + Carbon dioxide  (cytoplasm)
   Genes: fabF [BN102_RS00645] and BN102_RS10270
   MetaNetX MNXR47566

12. 15-methyl-3-oxo-hexa-decanoyl-ACPNADP+ oxidoreductase (3OAR15M16), EC 1.1.1.100
   15-methyl-3-oxo-hexa-decanoyl-ACP + proton + Nicotinamide adenine dinucleotide phosphate - reduced <-> 15-methyl-3-hydroxy-hexa-decanoyl-ACP + Nicotinamide adenine dinucleotide phosphate  (cytoplasm)
   Genes: fabG [BN102_RS03770]
   MetaNetX MNXR27679

13. 3-oxoacyl-[acyl-carrier-protein] synthase (n-C18:0) (3OAS180), EC 2.3.1.41
   proton + Malonyl-[acyl-carrier protein] + Palmitoyl-ACP (n-C16:0ACP) -> 3-Oxooctadecanoyl-[acyl-carrier protein] + acyl carrier protein + Carbon dioxide  (cytoplasm)
   Genes: BN102_RS10270 and fabF [BN102_RS00645]
   MetaNetX MNXR79893

14. 3-oxoacyl-[acyl-carrier-protein] reductase (n-C18:0) (3OAR180), EC 1.1.1.100
   3-Oxooctadecanoyl-[acyl-carrier protein] + proton + Nicotinamide adenine dinucleotide phosphate - reduced <-> (R)-3-Hydroxyoctadecanoyl-[acyl-carrier protein] + Nicotinamide adenine dinucleotide phosphate  (cytoplasm)
   Genes: fabG [BN102_RS03770]
   MetaNetX MNXR27735

15. 2-methylpropionyl-ACPmalonyl-[acyl-carrier-protein] C-acyltransferase (decarboxylating) (3OAS2M3), EC 2.3.1.41
   2-methylpropionyl-ACP,isobutyryl-ACP + proton + Malonyl-[acyl-carrier protein] -> 4-methyl-3-oxo-pentanoyl-ACP + acyl carrier protein + Carbon dioxide  (cytoplasm)
   Genes: fabF [BN102_RS00645] and BN102_RS10270
   MetaNetX MNXR47568

16. 4-methyl-3-oxo-pentanoyl-ACPNADP+ oxidoreductase (3OAR4M5), EC 1.1.1.100
   4-methyl-3-oxo-pentanoyl-ACP + proton + Nicotinamide adenine dinucleotide phosphate - reduced <-> 4-methyl-3-hydroxy-pentanoyl-ACP + Nicotinamide adenine dinucleotide phosphate  (cytoplasm)
   Genes: fabG [BN102_RS03770]
   MetaNetX MNXR27684

17. 3-methylbutanoyl-ACPmalonyl-[acyl-carrier-protein] C-acyltransferase (decarboxylating) (3OAS3M4), EC 2.3.1.41
   3-methylbutanoyl-ACP,isovaleryl-ACP + proton + Malonyl-[acyl-carrier protein] -> 5-methyl-3-oxo-hexanoyl-ACP + acyl carrier protein + Carbon dioxide  (cytoplasm)
   Genes: fabF [BN102_RS00645] and BN102_RS10270
   MetaNetX MNXR47561

18. 5-methyl-3-oxo-hexanoyl-ACPNADP+ oxidoreductase (3OAR5M6), EC 1.1.1.100
   5-methyl-3-oxo-hexanoyl-ACP + proton + Nicotinamide adenine dinucleotide phosphate - reduced <-> 5-methyl-3-hydroxy-hexanoyl-ACP + Nicotinamide adenine dinucleotide phosphate  (cytoplasm)
   Genes: fabG [BN102_RS03770]
   MetaNetX MNXR27659

19. 4-methyl-3-oxo-hexanoyl-ACPmalonyl-[acyl-carrier-protein] C-acyltransferase (decarboxylating) (3OAS4M3O6), EC 2.3.1.41
   2-methylbutanoyl-ACP,2-methylbutyryl-ACP + proton + Malonyl-[acyl-carrier protein] -> 4-methyl-3-oxo-hexanoyl-ACP + acyl carrier protein + Carbon dioxide  (cytoplasm)
   Genes: BN102_RS10270 and fabF [BN102_RS00645]
   MetaNetX MNXR47554

20. 4-methyl-3-oxo-hexanoyl-ACPNADP+ oxidoreductase (3OAR4M6), EC 1.1.1.100
   4-methyl-3-oxo-hexanoyl-ACP + proton + Nicotinamide adenine dinucleotide phosphate - reduced <-> 4-methyl-3-hydroxy-hexanoyl-ACP + Nicotinamide adenine dinucleotide phosphate  (cytoplasm)
   Genes: fabG [BN102_RS03770]
   MetaNetX MNXR27634

21. 4-methyl-pentanoyl-ACPmalonyl-[acyl-carrier-protein] C-acyltransferase (decarboxylating) (3OAS4M5), EC 2.3.1.41
   4-methyl-pentanoyl-ACP + proton + Malonyl-[acyl-carrier protein] -> 6-methyl-3-oxo-heptanoyl-ACP + acyl carrier protein + Carbon dioxide  (cytoplasm)
   Genes: BN102_RS10270 and fabF [BN102_RS00645]
   MetaNetX MNXR47569

22. 6-methyl-3-oxo-heptanoyl-ACPNADP+ oxidoreductase (3OAR6M7), EC 1.1.1.100
   6-methyl-3-oxo-heptanoyl-ACP + proton + Nicotinamide adenine dinucleotide phosphate - reduced <-> 6-methyl-3-hydroxy-heptanoyl-ACP + Nicotinamide adenine dinucleotide phosphate  (cytoplasm)
   Genes: fabG [BN102_RS03770]
   MetaNetX MNXR27688

23. 4-methyl-hexanoyl-ACPmalonyl-[acyl-carrier-protein] C-acyltransferase (decarboxylating) (3OAS4M6), EC 2.3.1.41
   4-methyl-hexanoyl-ACP + proton + Malonyl-[acyl-carrier protein] -> 6-methyl-3-oxo-octanoyl-ACP + acyl carrier protein + Carbon dioxide  (cytoplasm)
   Genes: BN102_RS10270 and fabF [BN102_RS00645]
   MetaNetX MNXR47555

24. 6-methyl-3-oxo-octanoyl-ACPNADP+ oxidoreductase (3OAR6M8), EC 1.1.1.100
   6-methyl-3-oxo-octanoyl-ACP + proton + Nicotinamide adenine dinucleotide phosphate - reduced <-> 6-methyl-3-hydroxy-octanoyl-ACP + Nicotinamide adenine dinucleotide phosphate  (cytoplasm)
   Genes: fabG [BN102_RS03770]
   MetaNetX MNXR27638

25. 5-methyl-hexanoyl-ACPmalonyl-[acyl-carrier-protein] C-acyltransferase (decarboxylating) (3OAS5M6), EC 2.3.1.41
   5-methyl-hexanoyl-ACP + proton + Malonyl-[acyl-carrier protein] -> 7-methyl-3-oxo-octanoyl-ACP + acyl carrier protein + Carbon dioxide  (cytoplasm)
   Genes: BN102_RS10270 and fabF [BN102_RS00645]
   MetaNetX MNXR47562

26. 7-methyl-3-oxo-octanoyl-ACPNADP+ oxidoreductase (3OAR7M8), EC 1.1.1.100
   7-methyl-3-oxo-octanoyl-ACP + proton + Nicotinamide adenine dinucleotide phosphate - reduced <-> 7-methyl-3-hydroxy-octanoyl-ACP + Nicotinamide adenine dinucleotide phosphate  (cytoplasm)
   Genes: fabG [BN102_RS03770]
   MetaNetX MNXR27663

27. 6-methyl-heptanoyl-ACPmalonyl-[acyl-carrier-protein] C-acyltransferase (decarboxylating) (3OAS6M7), EC 2.3.1.41
   6-methyl-heptanoyl-ACP + proton + Malonyl-[acyl-carrier protein] -> 8-methyl-3-oxo-nonanoyl-ACP + acyl carrier protein + Carbon dioxide  (cytoplasm)
   Genes: fabF [BN102_RS00645] and BN102_RS10270
   MetaNetX MNXR47570

28. 8-methyl-3-oxo-nonanoyl-ACPNADP+ oxidoreductase (3OAR8M9), EC 1.1.1.100
   8-methyl-3-oxo-nonanoyl-ACP + proton + Nicotinamide adenine dinucleotide phosphate - reduced <-> 8-methyl-3-hydroxy-nonanoyl-ACP + Nicotinamide adenine dinucleotide phosphate  (cytoplasm)
   Genes: fabG [BN102_RS03770]
   MetaNetX MNXR27692

29. 6-methyl-octanoyl-ACPmalonyl-[acyl-carrier-protein] C-acyltransferase (decarboxylating) (3OAS6M8), EC 2.3.1.41
   6-methyl-octanoyl-ACP + proton + Malonyl-[acyl-carrier protein] -> 8-methyl-3-oxo-decanoyl-ACP + acyl carrier protein + Carbon dioxide  (cytoplasm)
   Genes: fabF [BN102_RS00645] and BN102_RS10270
   MetaNetX MNXR47556

30. 8-methyl-3-oxo-decanoyl-ACPNADP+ oxidoreductase (3OAR8M10), EC 1.1.1.100
   8-methyl-3-oxo-decanoyl-ACP + proton + Nicotinamide adenine dinucleotide phosphate - reduced <-> 8-methyl-3-hydroxy-decanoyl-ACP + Nicotinamide adenine dinucleotide phosphate  (cytoplasm)
   Genes: fabG [BN102_RS03770]
   MetaNetX MNXR27642

31. 7-methyl-octanoyl-ACPmalonyl-[acyl-carrier-protein] C-acyltransferase (decarboxylating) (3OAS7M8), EC 2.3.1.41
   7-methyl-octanoyl-ACP + proton + Malonyl-[acyl-carrier protein] -> 9-methyl-3-oxo-decanoyl-ACP + acyl carrier protein + Carbon dioxide  (cytoplasm)
   Genes: fabF [BN102_RS00645] and BN102_RS10270
   MetaNetX MNXR47563

32. 9-methyl-3-oxo-decanoyl-ACPNADP+ oxidoreductase (3OAR9M10), EC 1.1.1.100
   9-methyl-3-oxo-decanoyl-ACP + proton + Nicotinamide adenine dinucleotide phosphate - reduced <-> 9-methyl-3-hydroxy-decanoyl-ACP + Nicotinamide adenine dinucleotide phosphate  (cytoplasm)
   Genes: fabG [BN102_RS03770]
   MetaNetX MNXR27667

33. 8-methyl-decanoyl-ACPmalonyl-[acyl-carrier-protein] C-acyltransferase (decarboxylating) (3OAS8M10), EC 2.3.1.41
   8-methyl-decanoyl-ACP + proton + Malonyl-[acyl-carrier protein] -> 10-methyl-3-oxo-dodecanoyl-ACP + acyl carrier protein + Carbon dioxide  (cytoplasm)
   Genes: BN102_RS10270 and fabF [BN102_RS00645]
   MetaNetX MNXR47557

34. 10-methyl-3-oxo-dodecanoyl-ACPNADP+ oxidoreductase (3OAR10M12), EC 1.1.1.100
   10-methyl-3-oxo-dodecanoyl-ACP + proton + Nicotinamide adenine dinucleotide phosphate - reduced <-> 10-methyl-3-hydroxy-dodecanoyl-ACP + Nicotinamide adenine dinucleotide phosphate  (cytoplasm)
   Genes: fabG [BN102_RS03770]
   MetaNetX MNXR27646

35. 8-methyl-nonanoyl-ACPmalonyl-[acyl-carrier-protein] C-acyltransferase (decarboxylating) (3OAS8M9), EC 2.3.1.41
   8-methyl-nonanoyl-ACP + proton + Malonyl-[acyl-carrier protein] -> 10-methyl-3-oxo-undecanoyl-ACP + acyl carrier protein + Carbon dioxide  (cytoplasm)
   Genes: fabF [BN102_RS00645] and BN102_RS10270
   MetaNetX MNXR47571

36. 10-methyl-3-oxo-undecanoyl-ACPNADP+ oxidoreductase (3OAR10M11), EC 1.1.1.100
   10-methyl-3-oxo-undecanoyl-ACP + proton + Nicotinamide adenine dinucleotide phosphate - reduced <-> 10-methyl-3-hydroxy-undecanoyl-ACP + Nicotinamide adenine dinucleotide phosphate  (cytoplasm)
   Genes: fabG [BN102_RS03770]
   MetaNetX MNXR27696

37. 9-methyl-decanoyl-ACPmalonyl-[acyl-carrier-protein] C-acyltransferase (decarboxylating) (3OAS9M10), EC 2.3.1.41
   9-methyl-decanoyl-ACP + proton + Malonyl-[acyl-carrier protein] -> 11-methyl-3-oxo-dodecanoyl-ACP + acyl carrier protein + Carbon dioxide  (cytoplasm)
   Genes: BN102_RS10270 and fabF [BN102_RS00645]
   MetaNetX MNXR47564

38. 11-methyl-3-oxo-dodecanoyl-ACPNADP+ oxidoreductase (3OAR11M12), EC 1.1.1.100
   11-methyl-3-oxo-dodecanoyl-ACP + proton + Nicotinamide adenine dinucleotide phosphate - reduced <-> 11-methyl-3-hydroxy-dodecanoyl-ACP + Nicotinamide adenine dinucleotide phosphate  (cytoplasm)
   Genes: fabG [BN102_RS03770]
   MetaNetX MNXR27671

39. Fatty-Acid- Coenzyme A Ligase (Tetradecanoate) (FACOAL140i), EC 6.2.1.3
   ATP + Coenzyme A + tetradecanoate (n-C14:0) -> AMP + Diphosphate + Tetradecanoyl-CoA (n-C14:0CoA)  (cytoplasm)
   Genes: BN102_RS04650 or BN102_RS05305 or BN102_RS05965 or BN102_RS08370 or BN102_RS02680

40. C160 Fatty Acid Activation (FACOAL160i), EC 6.2.1.3
   ATP + Coenzyme A + Hexadecanoate (n-C16:0) -> AMP + Palmitoyl-CoA (n-C16:0CoA) + Diphosphate  (cytoplasm)
   Genes: BN102_RS05965 or BN102_RS05305 or BN102_RS04650 or BN102_RS02680 or BN102_RS08370

41. Fatty-Acid- Coenzyme A Ligase (Hexadecenoate) (FACOAL161)
   ATP + Coenzyme A + Hexadecenoate (n-C16:1) <-> AMP + Hexadecenoyl-CoA (n-C16:1CoA) + Diphosphate  (cytoplasm)
   Genes: BN102_RS05305 or BN102_RS05965 or BN102_RS04650 or BN102_RS02680 or BN102_RS08370
   MetaNetX MNXR99156

42. C180 Fatty Acid Activation (FACOAL180i), EC 6.2.1.3
   ATP + Coenzyme A + octadecanoate (n-C18:0) -> AMP + Diphosphate + Stearoyl-CoA (n-C18:0CoA)  (cytoplasm)
   Genes: BN102_RS08370 or BN102_RS02680 or BN102_RS05965 or BN102_RS05305 or BN102_RS04650

43. C181 Fatty Acid Activation (FACOAL181i), EC 6.2.1.3
   ATP + Coenzyme A + octadecenoate (n-C18:1) -> AMP + Octadecenoyl-CoA (n-C18:1CoA) + Diphosphate  (cytoplasm)
   Genes: BN102_RS04650 or BN102_RS05965 or BN102_RS05305 or BN102_RS08370 or BN102_RS02680

44. fatty-acid--CoA ligase (ANTEISO15) (FACOALAI15), EC 6.2.1.3
   ATP + Coenzyme A + Fatty acid (Anteiso-C15:0) <-> fa4coa,Anteiso-C15:0 CoA Anteisopentadecanoyl-CoA + AMP + Diphosphate  (cytoplasm)
   Genes: BN102_RS05305 or BN102_RS05965 or BN102_RS04650 or BN102_RS08370 or BN102_RS02680
   MetaNetX MNXR27602

45. fatty-acid--CoA ligase (ISO14) (FACOALI14), EC 6.2.1.3
   ATP + Coenzyme A + Fatty acid (Iso-C14:0) <-> AMP + fa1coa,Iso-C14:0 CoA Isotetradecanoyl-CoA + Diphosphate  (cytoplasm)
   Genes: BN102_RS08370 or BN102_RS02680 or BN102_RS05965 or BN102_RS05305 or BN102_RS04650
   MetaNetX MNXR27601

46. fatty-acid--CoA ligase (ISO15) (FACOALI15), EC 6.2.1.3
   ATP + Coenzyme A + Fatty acid (Iso-C15:0) <-> AMP + fa3coa,Iso-C15:0 CoA Isopentadecanoyl-CoA + Diphosphate  (cytoplasm)
   Genes: BN102_RS02680 or BN102_RS08370 or BN102_RS05305 or BN102_RS05965 or BN102_RS04650
   MetaNetX MNXR27603

47. fatty-acid--CoA ligase (ISO16) (FACOALI16), EC 6.2.1.3
   ATP + Coenzyme A + Fatty acid (iso-C16:0) <-> AMP + fa6coa,Iso-C16:0 CoA Isohexadecanoyl-CoA + Diphosphate  (cytoplasm)
   Genes: BN102_RS08370 or BN102_RS02680 or BN102_RS05305 or BN102_RS05965 or BN102_RS04650
   MetaNetX MNXR27604

48. b-ketoacyl synthetase (Iso-C17:0) (KAS11), EC 2.3.1.41
   17 proton + Isovaleryl-CoA + 6 Malonyl-CoA + 12 Nicotinamide adenine dinucleotide phosphate - reduced -> 6 Carbon dioxide + 7 Coenzyme A + Fatty acid (Iso-C17:0) + 5 Water + 12 Nicotinamide adenine dinucleotide phosphate  (cytoplasm)

49. fatty-acid--CoA ligase (ISO17) (FACOALI17), EC 6.2.1.3
   ATP + Coenzyme A + Fatty acid (Iso-C17:0) <-> AMP + fa11coa, Iso-C17:0 CoA Isoheptadecanoyl-CoA + Diphosphate  (cytoplasm)
   Genes: BN102_RS08370 or BN102_RS02680 or BN102_RS04650 or BN102_RS05965 or BN102_RS05305
   MetaNetX MNXR27606

50. b-ketoacyl synthetase (Anteiso-C17:0) (KAS12), EC 2.3.1.41
   2-methylbutanoyl-CoA(4-) + 17 proton + 6 Malonyl-CoA + 12 Nicotinamide adenine dinucleotide phosphate - reduced -> 6 Carbon dioxide + 7 Coenzyme A + Fatty acid (Anteiso-C17:0) + 5 Water + 12 Nicotinamide adenine dinucleotide phosphate  (cytoplasm)

51. fatty-acid--CoA ligase (ANTEISO17) (FACOALAI17), EC 6.2.1.3
   ATP + Coenzyme A + Fatty acid (Anteiso-C17:0) <-> fa12coa,Anteiso-C17:0 CoA Anteisoheptadecanoyl-CoA + AMP + Diphosphate  (cytoplasm)
   Genes: BN102_RS05305 or BN102_RS05965 or BN102_RS04650 or BN102_RS02680 or BN102_RS08370
   MetaNetX MNXR27605

52. beta-ketoacyl-ACP synthase (KAS14), EC 2.3.1.41
   Acetyl-ACP + proton + Malonyl-[acyl-carrier protein] -> acyl carrier protein + Acetoacetyl-ACP + Carbon dioxide  (cytoplasm)
   Genes: BN102_RS10270 and fabF [BN102_RS00645]
   MetaNetX MNXR83172

53. 3-oxoacyl-[acyl-carrier-protein] reductase (n-C4:0) (3OAR40), EC 1.1.1.100
   Acetoacetyl-ACP + proton + Nicotinamide adenine dinucleotide phosphate - reduced <-> (3R)-3-Hydroxyacyl-[acyl-carrier protein] + Nicotinamide adenine dinucleotide phosphate  (cytoplasm)
   Genes: fabG [BN102_RS03770]
   MetaNetX MNXR74285

54. 3-hydroxyacyl-[acyl-carrier-protein] dehydratase (n-C4:0) (3HAD40), EC 4.2.1.59
   (3R)-3-Hydroxyacyl-[acyl-carrier protein] -> But-2-enoyl-[acyl-carrier protein] + Water  (cytoplasm)
   MetaNetX MNXR71008

55. enoyl-[acyl-carrier-protein] reductase (NADH) (n-C4:0) (EAR40x), EC 1.3.1.9
   But-2-enoyl-[acyl-carrier protein] + proton + Nicotinamide adenine dinucleotide - reduced -> Butyryl-ACP (n-C4:0ACP) + Nicotinamide adenine dinucleotide  (cytoplasm)

56. 3-oxoacyl-[acyl-carrier-protein] synthase (n-C6:0) (3OAS60), EC 2.3.1.41
   Butyryl-ACP (n-C4:0ACP) + proton + Malonyl-[acyl-carrier protein] -> 3-Oxohexanoyl-[acyl-carrier protein] + acyl carrier protein + Carbon dioxide  (cytoplasm)
   Genes: BN102_RS10270 and fabF [BN102_RS00645]
   MetaNetX MNXR81385

57. 3-oxoacyl-[acyl-carrier-protein] reductase (n-C6:0) (3OAR60), EC 1.1.1.100
   3-Oxohexanoyl-[acyl-carrier protein] + proton + Nicotinamide adenine dinucleotide phosphate - reduced <-> (R)-3-Hydroxyhexanoyl-[acyl-carrier protein] + Nicotinamide adenine dinucleotide phosphate  (cytoplasm)
   Genes: fabG [BN102_RS03770]
   MetaNetX MNXR68190

58. 3-hydroxyacyl-[acyl-carrier-protein] dehydratase (n-C6:0) (3HAD60), EC 4.2.1.59
   (R)-3-Hydroxyhexanoyl-[acyl-carrier protein] -> Water + trans-Hex-2-enoyl-[acyl-carrier protein]  (cytoplasm)
   MetaNetX MNXR68177

59. enoyl-[acyl-carrier-protein] reductase (NADH) (n-C6:0) (EAR60x), EC 1.3.1.9
   proton + Nicotinamide adenine dinucleotide - reduced + trans-Hex-2-enoyl-[acyl-carrier protein] -> Hexanoyl-ACP (n-C6:0ACP) + Nicotinamide adenine dinucleotide  (cytoplasm)
   MetaNetX MNXR68780

60. 3-oxoacyl-[acyl-carrier-protein] synthase (n-C8:0) (3OAS80), EC 2.3.1.41
   proton + Hexanoyl-ACP (n-C6:0ACP) + Malonyl-[acyl-carrier protein] -> 3-Oxooctanoyl-[acyl-carrier protein] + acyl carrier protein + Carbon dioxide  (cytoplasm)
   Genes: BN102_RS10270 and fabF [BN102_RS00645]
   MetaNetX MNXR81386

61. 3-oxoacyl-[acyl-carrier-protein] reductase (n-C8:0) (3OAR80), EC 1.1.1.100
   3-Oxooctanoyl-[acyl-carrier protein] + proton + Nicotinamide adenine dinucleotide phosphate - reduced <-> (R)-3-Hydroxyoctanoyl-[acyl-carrier protein] + Nicotinamide adenine dinucleotide phosphate  (cytoplasm)
   Genes: fabG [BN102_RS03770]
   MetaNetX MNXR68191

62. 3-hydroxyacyl-[acyl-carrier-protein] dehydratase (n-C8:0) (3HAD80), EC 4.2.1.59
   (R)-3-Hydroxyoctanoyl-[acyl-carrier protein] -> Water + trans-Oct-2-enoyl-[acyl-carrier protein]  (cytoplasm)
   MetaNetX MNXR68178

63. enoyl-[acyl-carrier-protein] reductase (NADH) (n-C8:0) (EAR80x), EC 1.3.1.9
   proton + Nicotinamide adenine dinucleotide - reduced + trans-Oct-2-enoyl-[acyl-carrier protein] -> Nicotinamide adenine dinucleotide + Octanoyl-ACP (n-C8:0ACP)  (cytoplasm)
   MetaNetX MNXR68782

64. 3-oxoacyl-[acyl-carrier-protein] synthase (n-C10:0) (3OAS100), EC 2.3.1.41
   proton + Malonyl-[acyl-carrier protein] + Octanoyl-ACP (n-C8:0ACP) -> 3-Oxodecanoyl-[acyl-carrier protein] + acyl carrier protein + Carbon dioxide  (cytoplasm)
   Genes: BN102_RS10270 and fabF [BN102_RS00645]
   MetaNetX MNXR81380

65. 3-oxoacyl-[acyl-carrier-protein] reductase (n-C10:0) (3OAR100), EC 1.1.1.100
   3-Oxodecanoyl-[acyl-carrier protein] + proton + Nicotinamide adenine dinucleotide phosphate - reduced <-> (R)-3-Hydroxydecanoyl-[acyl-carrier protein] + Nicotinamide adenine dinucleotide phosphate  (cytoplasm)
   Genes: fabG [BN102_RS03770]
   MetaNetX MNXR68183

66. 3-hydroxyacyl-[acyl-carrier-protein] dehydratase (n-C10:0) (3HAD100), EC 4.2.1.59
   (R)-3-Hydroxydecanoyl-[acyl-carrier protein] -> Water + trans-Dec-2-enoyl-[acyl-carrier protein]  (cytoplasm)
   MetaNetX MNXR68167

67. enoyl-[acyl-carrier-protein] reductase (NADH) (n-C10:0) (EAR100x), EC 1.3.1.9
   proton + Nicotinamide adenine dinucleotide - reduced + trans-Dec-2-enoyl-[acyl-carrier protein] -> Decanoyl-ACP (n-C10:0ACP) + Nicotinamide adenine dinucleotide  (cytoplasm)
   MetaNetX MNXR68768

68. 3-oxoacyl-[acyl-carrier-protein] synthase (n-C12:0) (3OAS120), EC 2.3.1.41
   Decanoyl-ACP (n-C10:0ACP) + proton + Malonyl-[acyl-carrier protein] -> 3-Oxododecanoyl-[acyl-carrier protein] + acyl carrier protein + Carbon dioxide  (cytoplasm)
   Genes: BN102_RS10270 and fabF [BN102_RS00645]
   MetaNetX MNXR81381

69. 3-oxoacyl-[acyl-carrier-protein] reductase (n-C12:0) (3OAR120), EC 1.1.1.100
   3-Oxododecanoyl-[acyl-carrier protein] + proton + Nicotinamide adenine dinucleotide phosphate - reduced <-> (R)-3-Hydroxydodecanoyl-[acyl-carrier protein] + Nicotinamide adenine dinucleotide phosphate  (cytoplasm)
   Genes: fabG [BN102_RS03770]
   MetaNetX MNXR68184

70. 3-hydroxyacyl-[acyl-carrier-protein] dehydratase (n-C12:0) (3HAD120), EC 4.2.1.59
   (R)-3-Hydroxydodecanoyl-[acyl-carrier protein] -> Water + trans-Dodec-2-enoyl-[acyl-carrier protein]  (cytoplasm)
   MetaNetX MNXR68168

71. enoyl-[acyl-carrier-protein] reductase (NADH) (n-C12:0) (EAR120x), EC 1.3.1.9
   proton + Nicotinamide adenine dinucleotide - reduced + trans-Dodec-2-enoyl-[acyl-carrier protein] -> Dodecanoyl-ACP (n-C12:0ACP) + Nicotinamide adenine dinucleotide  (cytoplasm)
   MetaNetX MNXR68770

72. 3-oxoacyl-[acyl-carrier-protein] synthase (n-C14:0) (3OAS140), EC 2.3.1.41
   Dodecanoyl-ACP (n-C12:0ACP) + proton + Malonyl-[acyl-carrier protein] -> 3-Oxotetradecanoyl-[acyl-carrier protein] + acyl carrier protein + Carbon dioxide  (cytoplasm)
   Genes: fabF [BN102_RS00645] and BN102_RS10270
   MetaNetX MNXR81382

73. 3-oxoacyl-[acyl-carrier-protein] reductase (n-C14:0) (3OAR140), EC 1.1.1.100
   3-Oxotetradecanoyl-[acyl-carrier protein] + proton + Nicotinamide adenine dinucleotide phosphate - reduced <-> (R)-3-Hydroxytetradecanoyl-[acyl-carrier protein] + Nicotinamide adenine dinucleotide phosphate  (cytoplasm)
   Genes: fabG [BN102_RS03770]
   MetaNetX MNXR68185

74. 3-hydroxyacyl-[acyl-carrier-protein] dehydratase (n-C14:0) (3HAD140), EC 4.2.1.59
   (R)-3-Hydroxytetradecanoyl-[acyl-carrier protein] -> Water + trans-Tetradec-2-enoyl-[acyl-carrier protein]  (cytoplasm)
   MetaNetX MNXR68170

75. enoyl-[acyl-carrier-protein] reductase (NADH) (n-C14:0) (EAR140x), EC 1.3.1.9
   proton + Nicotinamide adenine dinucleotide - reduced + trans-Tetradec-2-enoyl-[acyl-carrier protein] -> Myristoyl-ACP (n-C14:0ACP) + Nicotinamide adenine dinucleotide  (cytoplasm)
   MetaNetX MNXR68773

76. 3-oxoacyl-[acyl-carrier-protein] synthase (n-C16:0) (3OAS160), EC 2.3.1.41
   proton + Malonyl-[acyl-carrier protein] + Myristoyl-ACP (n-C14:0ACP) -> 3-Oxohexadecanoyl-[acyl-carrier protein] + acyl carrier protein + Carbon dioxide  (cytoplasm)
   Genes: BN102_RS10270 and fabF [BN102_RS00645]
   MetaNetX MNXR81383

77. 3-oxoacyl-[acyl-carrier-protein] reductase (n-C16:0) (3OAR160), EC 1.1.1.100
   3-Oxohexadecanoyl-[acyl-carrier protein] + proton + Nicotinamide adenine dinucleotide phosphate - reduced <-> R-3-hydroxypalmitoyl-[acyl-carrier protein] + Nicotinamide adenine dinucleotide phosphate  (cytoplasm)
   Genes: fabG [BN102_RS03770]
   MetaNetX MNXR68186